# Cell wall organisation > cutin and suberin > cuticular lipid formation > alkane-forming pathway > CER1-CER3 alkane-forming complex > electron supply module > electron shuttle hemoprotein (Cyt-b5)

Organism: Lotus japonicus
Source: MapMan bin assignment (MapMan store resource 543)

Genes assigned to this bin (6):
lotjagi1g1v0292700, lotjagi3g1v0400000, lotjagi1g1v0360400, lotjagi3g1v0081700, lotjagi2g1v0292600, lotjagi1g1v0795400

Identifier: 21.9.1.7.1.3.2
Parent bin: Cell wall organisation > cutin and suberin > cuticular lipid formation > alkane-forming pathway > CER1-CER3 alkane-forming complex > electron supply module
